Acetyl-CoA biosynthesis in Afipia carboxidovorans OM5

Class: Metabolic intermediate biosynthesis. Proteins placed by automatic annotation (unreviewed entries).

Sub-pathway: acetyl-CoA from acetate
Step 1 of 2: acetate kinase (EC 2.7.2.1). Genes: ackA (OCA5_c30850, B6JDS2)
  acetate + ATP = acetyl phosphate + ADP [RHEA:11352]
